# Sphingolipid metabolism - Leishmania orientalis
KEGG pathway loi00600
Organism: Leishmania orientalis (Eukaryotes > Protists > Euglenozoa > Kinetoplasts)
Derived from the reference map by orthology, which does not show that the pathway is active here.
Class: Metabolism > Lipid metabolism

## Sphingosine biosynthesis (module M00099, partly present)
Step 1: Palmitoyl-CoA => 3-Dehydrosphinganine. Palmitoyl-CoA + L-Serine <=> 3-Dehydrosphinganine + CoA + CO2 (R01281, EC 2.3.1.50). Catalysed by serine palmitoyltransferase: LSCM4_01101 (92357100), LSCM4_01211 (92357207).
Step 2: 3-Dehydrosphinganine => Sphinganine. Sphinganine + NADP+ <=> 3-Dehydrosphinganine + NADPH + H+ (R02978, EC 1.1.1.102). Catalysed by 3-dehydrosphinganine reductase: LSCM4_01212 (92357208).
Step 3: Sphinganine => Dihydroceramide. Reaction R06517. No gene is listed for this step.
Step 4: Dihydroceramide => N-Acylsphingosine. Dihydroceramide + 2 Ferrocytochrome b5 + Oxygen + 2 H+ <=> N-Acylsphingosine + 2 Ferricytochrome b5 + 2 H2O (R06519, EC 1.14.19.17). Catalysed by sphingolipid 4-desaturase/C4-monooxygenase: LSCM4_05155 (92361059).
Step 5: N-Acylsphingosine => Sphingosine. Reaction R01494. No gene is listed for this step.

## Further reactions
* Sphingosine 1-phosphate => Ethanolamine phosphate. Sphingosine 1-phosphate <=> Ethanolamine phosphate + Hexadecenal (R06516, EC 4.1.2.27). Catalysed by sphinganine-1-phosphate aldolase: LSCM4_02155 (92358124).
* Sphinganine 1-phosphate => Ethanolamine phosphate. Sphinganine 1-phosphate <=> Ethanolamine phosphate + Hexadecanal (R02464, EC 4.1.2.27). Catalysed by sphinganine-1-phosphate aldolase: LSCM4_02155.
* Sphinganine 1-phosphate => Sphinganine. Sphinganine 1-phosphate + H2O <=> Sphinganine + Orthophosphate (R06520, EC 3.1.3.4). Catalysed by phospholipid phosphatase: LSCM4_07046 (92362885).
* Ceramide 1-phosphate => N-Acylsphingosine. Ceramide 1-phosphate + H2O <=> N-Acylsphingosine + Orthophosphate (R06522, EC 3.1.3.4). Catalysed by phospholipid phosphatase: LSCM4_07046.
* N-Acylsphingosine <=> Sphingomyelin. N-Acylsphingosine + Phosphatidylcholine <=> Sphingomyelin + 1,2-Diacyl-sn-glycerol (R08969, EC 2.7.8.27). Catalysed by sphingomyelin synthase / ceramide phosphoethanolamine synthase / phosphatidylethanolamine phospholipase C: LSCM4_01700 (92357681).
* N-Acylsphingosine => Ceramide phosphoethanolamine. Phosphatidylethanolamine + N-Acylsphingosine <=> Ceramide phosphoethanolamine + 1,2-Diacyl-sn-glycerol (R13541, EC 2.7.8.48). Catalysed by sphingomyelin synthase / ceramide phosphoethanolamine synthase / phosphatidylethanolamine phospholipase C: LSCM4_01700.
* Sphingosine 1-phosphate => Sphingosine. Sphingosine 1-phosphate + H2O <=> Sphingosine + Orthophosphate (R06521, EC 3.1.3.4). Catalysed by phospholipid phosphatase: LSCM4_07046.
